Bacterial secretion system - Vibrio tapetis subsp. tapetis
KEGG pathway vta03070
Organism: Vibrio tapetis subsp. tapetis (Prokaryotes > Bacteria > other Gammaproteobacteria > Vibrio)
The steps and any description are KEGG's general ones. This genome's genes are matched to them by orthology.
Class: Environmental Information Processing > Membrane transport

Gram-negative bacteria secrete a wide range of proteins whose functions include biogenesis of organelles, such as pilli and flagella, nutrient acquisition, virulence, and efflux of drugs and other toxins. Six distinct secretion systems have been shown to mediate protein export through the inner and outer membranes of Gram-negative bacteria. These pathways are highly conserved throughout the Gram-negative bacterial species. In Gram-positive bacteria, secreted proteins are commonly translocated across the single membrane by the Sec pathway or the two-arginine (Tat) pathway.

## Genes
tolC (A0206): transport channel [K12340]
gspD (A3118): general secretory pathway component, cryptic [K02453]
epsC (A3119): Type II secretion system protein C [K02452]
gspF (A3116): general secretory pathway component, cryptic [K02455]
gspG (A3115): pseudopilin, cryptic, general secretion pathway [K02456]
epsH (A3114): Type II secretion system protein H [K02457]
epsI (A3113): Type II secretion system protein I [K02458]
epsJ (A3112): Type II secretion system protein J [K02459]
epsK (A3111): Type II secretion system protein K [K02460]
epsL (A3110): Type II secretion system protein L [K02461]
epsM (A3109): Type II secretion system protein M [K02462]
gspE (A3117): general secretory pathway component, cryptic [K02454; EC 7.4.2.8]
B0426: SecYEG protein translocase auxillary subunit (fragment) [K03072]
B0427: protein of unknown function [K03072]
secD (A2499): SecYEG protein translocase auxillary subunit [K03072]
secD (B0136): SecYEG protein translocase auxillary subunit [K03072]
secF (A2498): SecYEG protein translocase auxillary subunit [K03074]
secF (B0135): Protein-export membrane protein SecF [K03074]
secF (B0425): Protein-export membrane protein SecF [K03074]
secE (A2926): preprotein translocase membrane subunit [K03073]
secG (A1589): preprotein translocase membrane subunit [K03075]
secY (A2787): preprotein translocase membrane subunit [K03076]
yajC (A2500): SecYEG protein translocase auxillary subunit [K03210]
yidC (A3266): cytoplasmic insertase into membrane protein, Sec system [K03217]
secA (A0245): preprotein translocase subunit, ATPase [K03070; EC 7.4.2.8]
ftsY (A3422): Signal recognition particle receptor FtsY [K03110]
secB (A2979): protein export chaperone [K03071]
ffh (A2650): 4.5S-RNP protein, GTP binding export factor, part of signal recognition particle with 4.5 RNA [K03106; EC 3.6.5.4]
tatA (A3147): TatABCE protein translocation system subunit [K03116]
tatB (A3146): Sec-independent protein translocase protein TatB [K03117]
tatC (A3145): TatABCE protein translocation system subunit [K03118]
A3554: putative Type IV secretion system protein B4 [K03199; EC 7.4.2.8]
B0575: VgrG protein [K11904]
B0518: conserved protein of unknown function [K11904]
B0573: conserved protein of unknown function [K11903]
B0522: conserved protein of unknown function [K11903]
B0560: conserved exported protein of unknown function [K11906]
B0532: conserved exported protein of unknown function [K11906]
B0535: conserved membrane protein of unknown function [K11891]
B0557: IcmF-related protein [K11891]
B0558: Outer membrane protein ImpK/VasF [K11892]
B0534: conserved protein of unknown function [K11892]
clpV (B0566): Protein ClpV1 [K11907]
clpV (B0529): Protein ClpV1 [K11907]
